A KEGG organism pathway
Organism: Sphingomonas alpina (Prokaryotes > Bacteria > Alphaproteobacteria > Sphingomonas)
Genes are placed on KEGG's reference pathway by orthology. The organism may not use every step.

Genes
- fliE (H3Z74_22070): flagellar hook-basal body complex protein FliE [K02408]
- fliF (H3Z74_22065): flagellar M-ring protein FliF [K02409]
- fliG (H3Z74_22060): flagellar motor switch protein FliG [K02410]
- H3Z74_22055: flagellar biosynthesis protein FliH [K02411]
- H3Z74_22050: FliI/YscN family ATPase [K02412; EC 7.4.2.8]
- H3Z74_22045: hypothetical protein [K02413]
- H3Z74_22035: flagellar basal body-associated FliL family protein [K02415]
- H3Z74_22030: flagellar motor switch protein FliM [K02416]
- fliN (H3Z74_22025): flagellar motor switch protein FliN [K02417]
- fliP (H3Z74_22015): flagellar type III secretion system pore protein FliP [K02419]
- fliQ (H3Z74_22010): flagellar biosynthesis protein FliQ [K02420]
- fliR (H3Z74_22005): flagellar biosynthetic protein FliR [K02421]
- flhA (H3Z74_22100): flagellar biosynthesis protein FlhA [K02400]
- H3Z74_22000: flagellar biosynthesis protein FlhB [K02401]
- H3Z74_22120: flagella basal body P-ring formation protein FlgA [K02386]
- flgC (H3Z74_22140): flagellar basal body rod protein FlgC [K02388]
- H3Z74_22145: flagellar hook assembly protein FlgD [K02389]
- H3Z74_22150: flagellar hook protein FlgE [K02390]
- flgF (H3Z74_22155): flagellar basal body rod protein FlgF [K02391]
- flgG (H3Z74_22160): flagellar basal-body rod protein FlgG [K02392]
- H3Z74_22165: flagellar basal body L-ring protein FlgH [K02393]
- H3Z74_22175: rod-binding protein [K02395]
- flgK (H3Z74_22180): flagellar hook-associated protein FlgK [K02396]
- flgL (H3Z74_22185): flagellar hook-associated protein FlgL [K02397]
- H3Z74_22080: flagellin FliC [K02406]
- fliD (H3Z74_21995): flagellar filament capping protein FliD [K02407]
- fliS (H3Z74_21990): flagellar export chaperone FliS [K02422]
- H3Z74_22130: MotA/TolQ/ExbB proton channel family protein [K02556]
- motA (H3Z74_22190): flagellar motor stator protein MotA [K02556]
- H3Z74_22195: OmpA family protein [K02557]
- flgM (H3Z74_22115): flagellar biosynthesis anti-sigma factor FlgM [K02398]
- rpoD (H3Z74_10490): RNA polymerase sigma factor RpoD [K03086]
- rpoN (H3Z74_21480): RNA polymerase factor sigma-54 [K03092]
- H3Z74_22075: sigma-54-dependent Fis family transcriptional regulator [K10943]
- H3Z74_22095: FliA/WhiG family RNA polymerase sigma factor [K02405]

The pathway described above: Flagellar assembly - Sphingomonas alpina
KEGG pathway spap02040
Class: Cellular Processes > Cell motility
